Clusters of the STRING functional association network
Organism: Aeromonas enteropelogenes

Mixed, incl. Protein folding, and Cellular oxidant detoxification: KMK98733.1, KMK98734.1, KMK98381.1, hslO, KMK98400.1, tpx, KMK97746.1, fur, KMK97932.1, KMK97967.1, KMK97968.1, KMK97975.1, htpG, KMK97698.1, KMK97489.1, KMK97517.1, lon, clpX, clpP, KMK97026.1, KMK96128.1, KMK96283.1, KMK95402.1, dnaJ, dnaK, grpE, htpX, KMK94535.1, KMK94238.1, ybeY, KMK94240.1, lnt, KMK93270.1, clpS, clpA, KMK93364.1, clpB, hslV, hslU, KMK92809.1, groEL, groES, KMK92452.1, KMK92188.1, KMK91728.1, KMK91312.1, KMK91213.1
Cobalamin adenosyltransferase-like, and ABC-type vitamin B12 transporter activity: KMK97947.1, KMK98149.1, KMK98048.1, KMK98049.1, KMK92837.1
Mixed, incl. Zinc finger, FPG/IleRS-type, and Regulation of division septum assembly: KMK91051.1, mutM, KMK91053.1, slmA, KMK91059.1
Mixed, incl. Chaperone, and Response to reactive oxygen species: KMK98733.1, KMK98734.1, hslO, KMK98400.1, KMK97746.1, fur, KMK97932.1, KMK97967.1, KMK97968.1, htpG, KMK97698.1, KMK97489.1, lon, clpX, clpP, KMK95402.1, dnaJ, dnaK, grpE, clpS, clpA, KMK93364.1, clpB, hslV, hslU, KMK92809.1, groEL, groES, KMK92188.1, KMK91728.1, KMK91312.1
Stress response, and ATP-dependent protein folding chaperone: KMK98733.1, KMK98734.1, htpG, lon, clpX, clpP, KMK95402.1, dnaJ, dnaK, grpE, clpS, clpA, clpB, hslV, hslU, KMK92809.1, groEL, groES, KMK92188.1
Diguanylate cyclase, and His Kinase A (phosphoacceptor) domain: KMK98688.1, KMK98697.1, KMK98705.1, KMK98722.1, KMK98648.1, KMK98618.1, KMK98619.1, KMK97784.1, KMK97796.1, KMK97965.1, KMK98033.1, KMK98098.1, KMK97512.1, KMK97613.1, KMK97679.1, KMK97086.1, KMK97112.1, KMK97115.1, KMK96309.1, KMK96207.1, KMK96213.1, KMK96225.1, KMK95415.1, KMK95453.1, KMK95474.1, KMK95523.1, KMK95533.1, KMK95541.1, KMK94229.1, KMK94234.1, KMK94262.1, KMK94279.1, KMK94318.1, KMK93211.1, KMK93363.1, KMK93389.1, KMK93005.1, KMK92866.1, KMK92448.1, KMK92490.1, KMK92221.1, KMK92105.1, KMK91733.1, KMK91499.1, KMK91313.1, KMK90791.1, KMK90799.1, KMK90804.1, KMK90686.1, KMK90699.1, KMK90631.1, KMK90632.1, KMK90519.1, KMK90460.1, KMK90414.1, KMK90417.1, KMK90235.1, KMK90359.1, KMK90370.1
ATP-dependent protein folding chaperone, and Stress response: htpG, lon, dnaJ, dnaK, grpE, clpB, hslV, hslU, KMK92809.1, groEL, groES, KMK92188.1
Diguanylate cyclase, and His Kinase A (phosphoacceptor) domain: KMK98688.1, KMK98697.1, KMK98705.1, KMK98722.1, KMK98648.1, KMK98618.1, KMK98619.1, KMK97784.1, KMK97796.1, KMK97965.1, KMK98033.1, KMK98098.1, KMK97512.1, KMK97613.1, KMK97679.1, KMK97112.1, KMK97115.1, KMK96309.1, KMK96207.1, KMK96213.1, KMK96225.1, KMK95415.1, KMK95453.1, KMK95474.1, KMK95523.1, KMK95533.1, KMK95541.1, KMK94234.1, KMK94318.1, KMK93211.1, KMK93363.1, KMK93389.1, KMK93005.1, KMK92866.1, KMK92448.1, KMK92490.1, KMK92221.1, KMK92105.1, KMK91733.1, KMK91499.1, KMK91313.1, KMK90791.1, KMK90799.1, KMK90804.1, KMK90686.1, KMK90699.1, KMK90631.1, KMK90632.1, KMK90519.1, KMK90460.1, KMK90414.1, KMK90417.1, KMK90235.1, KMK90370.1
Mixed, incl. Motif C-terminal to PAS motifs (likely to contribute to PAS structural domain), and GGDEF domain: KMK98688.1, KMK98697.1, KMK98705.1, KMK98722.1, KMK98648.1, KMK97784.1, KMK97796.1, KMK97965.1, KMK98033.1, KMK98098.1, KMK97512.1, KMK97613.1, KMK97679.1, KMK97112.1, KMK97115.1, KMK96309.1, KMK96207.1, KMK96213.1, KMK96225.1, KMK95415.1, KMK95453.1, KMK95474.1, KMK95523.1, KMK95533.1, KMK95541.1, KMK94234.1, KMK94318.1, KMK93211.1, KMK93363.1, KMK93005.1, KMK92866.1, KMK92448.1, KMK92490.1, KMK92105.1, KMK91733.1, KMK91499.1, KMK91313.1, KMK90791.1, KMK90799.1, KMK90804.1, KMK90686.1, KMK90699.1, KMK90631.1, KMK90632.1, KMK90460.1, KMK90414.1, KMK90235.1, KMK90370.1
Motif C-terminal to PAS motifs (likely to contribute to PAS structural domain), and cheY-homologous receiver domain: KMK98688.1, KMK98697.1, KMK98722.1, KMK98648.1, KMK97784.1, KMK97796.1, KMK97965.1, KMK98098.1, KMK97512.1, KMK97613.1, KMK97679.1, KMK97112.1, KMK97115.1, KMK96207.1, KMK96213.1, KMK96225.1, KMK95415.1, KMK95453.1, KMK95474.1, KMK95523.1, KMK95533.1, KMK95541.1, KMK94318.1, KMK93211.1, KMK93363.1, KMK93005.1, KMK92866.1, KMK92448.1, KMK92490.1, KMK92105.1, KMK91733.1, KMK91499.1, KMK91313.1, KMK90791.1, KMK90799.1, KMK90804.1, KMK90686.1, KMK90699.1, KMK90632.1, KMK90460.1, KMK90414.1, KMK90235.1, KMK90370.1
Motif C-terminal to PAS motifs (likely to contribute to PAS structural domain), and His Kinase A (phosphoacceptor) domain: KMK98688.1, KMK98697.1, KMK98722.1, KMK97784.1, KMK97965.1, KMK98098.1, KMK97512.1, KMK97613.1, KMK97679.1, KMK97112.1, KMK97115.1, KMK96213.1, KMK96225.1, KMK95415.1, KMK95453.1, KMK95523.1, KMK95533.1, KMK95541.1, KMK94318.1, KMK93211.1, KMK93363.1, KMK92448.1, KMK92490.1, KMK92105.1, KMK91733.1, KMK91499.1, KMK91313.1, KMK90791.1, KMK90799.1, KMK90804.1, KMK90686.1, KMK90699.1, KMK90632.1, KMK90460.1, KMK90414.1, KMK90235.1, KMK90370.1
Motif C-terminal to PAS motifs (likely to contribute to PAS structural domain), and His Kinase A (phosphoacceptor) domain: KMK98688.1, KMK98722.1, KMK97784.1, KMK97965.1, KMK98098.1, KMK97512.1, KMK97613.1, KMK97679.1, KMK97112.1, KMK97115.1, KMK96225.1, KMK95415.1, KMK95453.1, KMK95523.1, KMK95533.1, KMK95541.1, KMK94318.1, KMK93211.1, KMK93363.1, KMK92448.1, KMK92490.1, KMK92105.1, KMK91733.1, KMK91499.1, KMK91313.1, KMK90791.1, KMK90799.1, KMK90699.1, KMK90632.1, KMK90460.1, KMK90414.1, KMK90370.1
Protein histidine kinase activity, and Diguanylate cyclase, GGDEF domain: KMK98688.1, KMK98722.1, KMK97784.1, KMK97965.1, KMK98098.1, KMK97512.1, KMK97613.1, KMK97679.1, KMK97112.1, KMK97115.1, KMK96225.1, KMK95415.1, KMK95453.1, KMK95523.1, KMK95533.1, KMK94318.1, KMK92448.1, KMK92490.1, KMK92105.1, KMK91733.1, KMK91499.1, KMK91313.1, KMK90699.1, KMK90632.1, KMK90460.1, KMK90414.1, KMK90370.1
His Kinase A (phosphoacceptor) domain, and Motif C-terminal to PAS motifs (likely to contribute to PAS structural domain): KMK98688.1, KMK98722.1, KMK97965.1, KMK97512.1, KMK97613.1, KMK97679.1, KMK97112.1, KMK97115.1, KMK96225.1, KMK95415.1, KMK95453.1, KMK95523.1, KMK95533.1, KMK94318.1, KMK92490.1, KMK92105.1, KMK91499.1, KMK91313.1, KMK90699.1, KMK90460.1, KMK90414.1, KMK90370.1
His Kinase A (phosphoacceptor) domain, and CHASE4 domain: KMK98688.1, KMK98722.1, KMK97965.1, KMK97512.1, KMK97679.1, KMK97115.1, KMK96225.1, KMK95415.1, KMK95523.1, KMK95533.1, KMK94318.1, KMK92490.1, KMK92105.1, KMK91499.1, KMK90699.1, KMK90414.1, KMK90370.1
Mixed, incl. Histidine Phosphotransfer domain, and Hpt domain: KMK98688.1, KMK97512.1, KMK97679.1, KMK97115.1, KMK95415.1, KMK95533.1, KMK94318.1, KMK92490.1, KMK92105.1, KMK90699.1, KMK90414.1, KMK90370.1
Histidine Phosphotransfer domain, and Double Cache domain 1: KMK97512.1, KMK97115.1, KMK95533.1, KMK90699.1, KMK90414.1
ATP-dependent protein folding chaperone, and Chaperone binding: dnaJ, dnaK, grpE, groEL, groES
Hpt domain, and Histidine Phosphotransfer domain: KMK98688.1, KMK94318.1, KMK92490.1, KMK92105.1, KMK90370.1
Single-species submerged biofilm formation, and Cyclic-guanylate-specific phosphodiesterase activity: KMK98705.1, KMK98033.1, KMK96309.1, KMK94234.1, KMK90631.1
Two-component regulatory system, and Positive regulation of proteolysis: KMK98689.1, KMK95467.1, KMK94590.1, KMK94621.1, KMK92911.1, KMK92840.1, KMK92545.1, KMK92546.1, KMK91688.1, ompR, KMK91225.1, KMK91028.1, KMK91029.1, KMK90800.1, KMK90801.1, KMK90670.1, phoR-2, KMK90453.1
Two-component regulatory system, and Positive regulation of proteolysis: KMK98689.1, KMK92911.1, KMK92840.1, KMK92545.1, KMK92546.1, ompR, KMK91225.1, KMK91028.1, KMK91029.1, KMK90800.1, KMK90801.1, KMK90670.1, KMK90453.1
Positive regulation of proteolysis, and Two-component regulatory system: KMK92545.1, KMK92546.1, KMK90800.1, KMK90801.1, KMK90670.1
Two-component regulatory system: KMK98689.1, KMK92911.1, KMK92840.1, KMK91028.1, KMK91029.1, KMK90453.1
Sigma-54 interaction domain, conserved site, and DNA-binding transcription activator activity: KMK98251.1, KMK98252.1, KMK98253.1, KMK97540.1, KMK96218.1, KMK92728.1, KMK92730.1, KMK92027.1, glnG, glnL
DNA-binding transcription activator activity, and Sigma-54 interaction domain, conserved site: KMK92728.1, KMK92730.1, KMK92027.1, glnG, glnL
Taxis: KMK98444.1, KMK98233.1, KMK98234.1, KMK97825.1, KMK97842.1, KMK97879.1, KMK97950.1, KMK98124.1, KMK96115.1, KMK96195.1, KMK96196.1, KMK96197.1, KMK96198.1, KMK96199.1, KMK96200.1, KMK96201.1, KMK96202.1, KMK96203.1, cheB, KMK95568.1, KMK94437.1, KMK94460.1, KMK94547.1, KMK94548.1, cheB-2, KMK94553.1, KMK94554.1, KMK94555.1, KMK94195.1, KMK94204.1, KMK93245.1, KMK93274.1, KMK93284.1, KMK93463.1, KMK93037.1, KMK93087.1, KMK92751.1, KMK92764.1, KMK92908.1, KMK92092.1, KMK91694.1, KMK90984.1, KMK90789.1, KMK90681.1, KMK90483.1, KMK90412.1, KMK90353.1, KMK90126.1
Taxis: KMK98444.1, KMK98233.1, KMK98234.1, KMK97825.1, KMK97842.1, KMK97879.1, KMK97950.1, KMK98124.1, KMK96115.1, KMK96195.1, KMK96196.1, KMK96198.1, KMK96199.1, KMK96200.1, KMK96202.1, cheB, KMK95568.1, KMK94437.1, KMK94460.1, KMK94547.1, KMK94548.1, cheB-2, KMK94553.1, KMK94554.1, KMK94555.1, KMK94195.1, KMK94204.1, KMK93245.1, KMK93274.1, KMK93284.1, KMK93037.1, KMK93087.1, KMK92751.1, KMK92764.1, KMK92908.1, KMK92092.1, KMK91694.1, KMK90984.1, KMK90789.1, KMK90681.1, KMK90483.1, KMK90353.1, KMK90126.1
Taxis: KMK98444.1, KMK98233.1, KMK98234.1, KMK97825.1, KMK97842.1, KMK97950.1, KMK98124.1, KMK96115.1, KMK96195.1, KMK96196.1, KMK96198.1, KMK96199.1, KMK96200.1, KMK96202.1, cheB, KMK94437.1, KMK94460.1, KMK94547.1, KMK94548.1, cheB-2, KMK94553.1, KMK94554.1, KMK94555.1, KMK93245.1, KMK93274.1, KMK93284.1, KMK93037.1, KMK93087.1, KMK92751.1, KMK92764.1, KMK92908.1, KMK92092.1, KMK90984.1, KMK90789.1, KMK90681.1, KMK90483.1, KMK90353.1, KMK90126.1
Taxis: KMK98444.1, KMK98233.1, KMK98234.1, KMK97825.1, KMK98124.1, KMK96115.1, KMK96195.1, KMK96196.1, KMK96198.1, KMK96199.1, KMK96200.1, KMK96202.1, cheB, KMK94437.1, KMK94460.1, KMK94547.1, KMK94548.1, cheB-2, KMK94553.1, KMK94554.1, KMK94555.1, KMK93245.1, KMK93274.1, KMK93037.1, KMK93087.1, KMK92751.1, KMK92764.1, KMK92908.1, KMK92092.1, KMK90984.1, KMK90789.1, KMK90681.1, KMK90353.1
Taxis: KMK98444.1, KMK98233.1, KMK98234.1, KMK97825.1, KMK98124.1, KMK96195.1, KMK96196.1, KMK96198.1, KMK96199.1, KMK96200.1, KMK96202.1, cheB, KMK94437.1, KMK94547.1, KMK94548.1, cheB-2, KMK94553.1, KMK94554.1, KMK94555.1, KMK93245.1, KMK93274.1, KMK93037.1, KMK92751.1, KMK92764.1, KMK92092.1, KMK90984.1, KMK90789.1, KMK90681.1
Taxis: KMK98444.1, KMK98233.1, KMK98234.1, KMK96195.1, KMK96196.1, KMK96198.1, KMK96199.1, KMK96200.1, KMK96202.1, cheB, KMK94547.1, KMK94548.1, cheB-2, KMK94553.1, KMK94554.1, KMK94555.1, KMK93245.1, KMK93037.1, KMK92751.1, KMK92092.1, KMK90984.1, KMK90789.1, KMK90681.1
Mixed, incl. CheW-like domain, and Chemotaxis: KMK98444.1, KMK98233.1, KMK96195.1, KMK96196.1, KMK96198.1, KMK96199.1, KMK96200.1, KMK96202.1, cheB, KMK94547.1, KMK94548.1, cheB-2, KMK94553.1, KMK94554.1, KMK94555.1, KMK93245.1, KMK93037.1, KMK90681.1
CheW-like domain, and Chemotaxis: KMK98444.1, KMK98233.1, KMK96198.1, KMK94547.1, KMK94548.1, cheB-2, KMK94553.1, KMK94554.1, KMK94555.1, KMK93245.1, KMK93037.1, KMK90681.1
CheW-like domain, and Demethylation: KMK98444.1, KMK98233.1, KMK96198.1, KMK94547.1, KMK94548.1, cheB-2, KMK93037.1
Mixed, incl. Demethylation, and Chemotaxis protein CheW: KMK96195.1, KMK96196.1, KMK96199.1, KMK96200.1, KMK96202.1, cheB
Flagellar assembly: KMK98231.1, KMK98232.1, flgB, KMK98236.1, KMK98237.1, KMK98238.1, KMK98239.1, flgG, flgH, flgI, KMK98243.1, KMK98244.1, KMK98245.1, KMK97939.1, KMK97940.1, KMK97941.1, KMK97942.1, KMK97943.1, KMK98018.1, KMK98019.1, KMK98030.1, KMK94550.1, motC, fliA, flhA, flhB, KMK94561.1, fliQ, fliP, KMK94564.1, KMK94565.1, KMK94566.1, fliL, KMK94568.1, KMK94569.1, fliI, KMK94571.1, KMK94572.1, fliE, motB, KMK94298.1, KMK91039.1
Bacterial-type flagellum, and Bacterial-type flagellum organization: KMK98231.1, KMK98232.1, flgB, KMK98236.1, KMK98237.1, KMK98238.1, KMK98239.1, flgG, flgH, flgI, KMK98243.1, KMK98244.1, KMK98245.1, KMK97940.1, KMK97941.1, KMK97942.1, KMK97943.1, KMK98030.1, fliA, flhA, flhB, KMK94561.1, fliQ, fliP, KMK94564.1, KMK94565.1, KMK94566.1, fliL, KMK94568.1, KMK94569.1, fliI, KMK94571.1, KMK94572.1, fliE, KMK91039.1
Bacterial-type flagellum, and Bacterial flagellum biogenesis: KMK98231.1, KMK98232.1, flgB, KMK98236.1, KMK98237.1, KMK98238.1, KMK98239.1, flgG, flgH, flgI, KMK98243.1, KMK98244.1, KMK98030.1, fliA, flhA, flhB, KMK94561.1, fliQ, fliP, KMK94564.1, KMK94565.1, KMK94566.1, fliL, KMK94568.1, KMK94569.1, fliI, KMK94571.1, KMK94572.1, fliE, KMK91039.1
Bacterial-type flagellum, and Bacterial flagellum biogenesis: KMK98232.1, flgB, KMK98236.1, KMK98237.1, KMK98238.1, KMK98239.1, flgG, flgH, flgI, KMK98243.1, KMK98244.1, flhA, flhB, KMK94561.1, fliQ, fliP, KMK94564.1, fliL, KMK94568.1, KMK94569.1, fliI, KMK94571.1, KMK94572.1, fliE
